One subsystem of Gemmobacter-aquarius (paromita98/RECONSTRUCTION-OF-GENOME-SCALE-METABOLIC-MODEL), a genome-scale metabolic model of Paragemmobacter aquarius: 5 reactions and 2 genes.

1. L-Rhamnofuranose:NAD+ 1-oxidoreductase, EC 1.1.1.173
   NAD + L-Rhamnofuranose <=> H+ + NADH + L-Rhamno-1,4-lactone  (cytosol)
   Genes: NZ_CP028918_1_2012314_2013006 or NZ_CP028918_1_979265_978306
   KEGG R03942; MetaNetX MNXR108543

2. L-rhamno-1,4-lactone lactonohydrolase, EC 3.1.1.65
   H2O + L-Rhamno-1,4-lactone <=> H+ + L-Rhamnonate  (cytosol)
   KEGG R03772; MetaNetX MNXR108414

3. L-Rhamnonate hydro-lyase, EC 4.2.1.90
   L-Rhamnonate => H2O + 2-Dehydro-3-deoxy-L-rhamnonate  (cytosol)
   KEGG R03774; MetaNetX MNXR108415

4. L-fucose:NAD+ 1-oxidoreductase, EC 1.1.1.173
   NAD + L-Fucose <=> H+ + NADH + L-Fucono-1,5-lactone  (cytosol)
   Genes: NZ_CP028918_1_2012314_2013006 or NZ_CP028918_1_979265_978306
   KEGG R08926; MetaNetX MNXR112417

5. L-fuconolactone hydrolase, EC 3.1.1.65
   H2O + L-Fucono-1,5-lactone => H+ + L-Fuconate  (cytosol)

Subsystem: L-rhamnose degradation III